Organism: Magnolia biondii
Source: MapMan bin assignment (PLAZA 5.0)

Genes assigned to this bin (1):
- MBI17_g34336_MAGBIO

MapMan bin: Cell cycle organisation > mitosis and meiosis > meiotic recombination > meiotic crossover > class II interference-insensitive crossover pathway > Holliday junction resolvase (SEND1)
Identifier: 13.3.5.5.2.4
Parent bin: Cell cycle organisation > mitosis and meiosis > meiotic recombination > meiotic crossover > class II interference-insensitive crossover pathway
